Pectin degradation in Helianthus annuus

Class: Glycan metabolism. Proteins placed by automatic annotation (unreviewed entries).

Sub-pathway: 2-dehydro-3-deoxy-D-gluconate from pectin
Step 1 of 5: pectinesterase (EC 3.1.1.11). Genes: HannXRQ_Chr17g0536001 (A0A251RLB5), HannXRQ_Chr17g0536471 (A0A251RLF1), HannXRQ_Chr17g0536021 (A0A251RMR3), QRT1 (HannXRQ_Chr17g0536431, A0A251RQK1), HannXRQ_Chr16g0511601 (A0A251RYI9), PME (HannXRQ_Chr15g0464321, A0A251S632), HannXRQ_Chr15g0483581 (A0A251SAA7), HannXRQ_Chr15g0492591 (A0A251SC28), HannXRQ_Chr15g0486191 (A0A251SE57), HannXRQ_Chr14g0446661 (A0A251SI56), HannXRQ_Chr14g0446671 (A0A251SI73), HannXRQ_Chr14g0446651 (A0A251SJQ9), HannXRQ_Chr14g0461621 (A0A251SM41), HannXRQ_Chr14g0461581 (A0A251SME7), HannXRQ_Chr14g0461571 (A0A251SMZ5), HannXRQ_Chr14g0461601 (A0A251SNM3), HannXRQ_Chr13g0407001 (A0A251ST51), HannXRQ_Chr13g0420591 (A0A251SWA9), HannXRQ_Chr13g0422591 (A0A251SX79), HannXRQ_Chr13g0422581 (A0A251SXK8), HannXRQ_Chr12g0354221 (A0A251SXV4), HannXRQ_Chr13g0422611 (A0A251SYG6), HannXRQ_Chr12g0360091 (A0A251SZG6), HannXRQ_Chr12g0360071 (A0A251SZI7), HannXRQ_Chr12g0360081 (A0A251T0A5), HannXRQ_Chr12g0363741 (A0A251T0C2), HannXRQ_Chr12g0363481 (A0A251T0S0), HannXRQ_Chr12g0360101 (A0A251T2Y9), PE11 (HannXRQ_Chr12g0376171, A0A251T3G8), AL11B (HannXRQ_Chr11g0324741, A0A251T758), HannXRQ_Chr11g0336531 (A0A251TA87), HannXRQ_Chr11g0339151 (A0A251TAN9), HannXRQ_Chr11g0353481 (A0A251TE90), HannXRQ_Chr10g0284931 (A0A251TGE0), HannXRQ_Chr10g0285471 (A0A251TH81), HannXRQ_Chr10g0284901 (A0A251THH1), HannXRQ_Chr10g0311781 (A0A251TNC8), ATPME1 (HannXRQ_Chr10g0311761, A0A251TP05), PME (HannXRQ_Chr10g0319851, A0A251TQI7), HannXRQ_Chr10g0318901 (A0A251TQY2), HannXRQ_Chr10g0319781 (A0A251TR55), HannXRQ_Chr10g0319831 (A0A251TRI1), PME31 (HannXRQ_Chr09g0264271, A0A251TXC7), ATPME2 (HannXRQ_Chr09g0277261, A0A251U0T8), PMEU1 (HannXRQ_Chr09g0277271, A0A251U0T9), HannXRQ_Chr08g0210881 (A0A251U2R7), HannXRQ_Chr08g0212361 (A0A251U373), HannXRQ_Chr08g0226661 (A0A251U603), HannXRQ_Chr08g0227351 (A0A251U6W2), RHS12 (HannXRQ_Chr07g0189571, A0A251U9W4), HannXRQ_Chr07g0206101 (A0A251UE25), HannXRQ_Chr07g0205951 (A0A251UE30), HannXRQ_Chr07g0206171 (A0A251UE46), HannXRQ_Chr07g0206151 (A0A251UE51), HannXRQ_Chr07g0206081 (A0A251UE52), ATPMEPCRF (HannXRQ_Chr07g0206511, A0A251UE79), HannXRQ_Chr07g0206091 (A0A251UEX3), HannXRQ_Chr07g0206031 (A0A251UEZ5), HannXRQ_Chr07g0205861 (A0A251UFD7), HannXRQ_Chr07g0206061 (A0A251UFF7), HannXRQ_Chr07g0206161 (A0A251UFG7), PME (HannXRQ_Chr06g0168011, A0A251UFJ4), HannXRQ_Chr07g0206021 (A0A251UFQ1), HannXRQ_Chr07g0206121 (A0A251UFR0), HannXRQ_Chr07g0206241 (A0A251UFR9), PME2 (HannXRQ_Chr06g0169441, A0A251UFW6), HannXRQ_Chr06g0168001 (A0A251UGC4), HannXRQ_Chr06g0173411 (A0A251UGW6), HannXRQ_Chr06g0182131 (A0A251UK26), PME1 (HannXRQ_Chr05g0137551, A0A251UN78), HannXRQ_Chr04g0094231 (A0A251UU60), HannXRQ_Chr04g0094251 (A0A251UU61), HannXRQ_Chr04g0100531 (A0A251UWQ5), HannXRQ_Chr04g0114791 (A0A251V036), HannXRQ_Chr04g0122521 (A0A251V3B4), HannXRQ_Chr04g0125391 (A0A251V3P4), HannXRQ_Chr03g0063001 (A0A251V4W5), HannXRQ_Chr03g0093231 (A0A251VBQ3), HannXRQ_Chr03g0093991 (A0A251VBZ1), HannXRQ_Chr03g0094011 (A0A251VC00), HannXRQ_Chr03g0094001 (A0A251VCX8), ATPMEPCRB (HannXRQ_Chr01g0001091, A0A251VKJ6), HannXRQ_Chr02g0058881 (A0A251VKP0), HannXRQ_Chr01g0028291 (A0A251VRS6)
  [(1->4)-alpha-D-galacturonosyl methyl ester](n) + n H2O = [(1->4)-alpha-D-galacturonosyl](n) + n methanol + n H(+) [RHEA:22380]

Not placed at a step:
Other members. Genes: PLY1 (HannXRQ_Chr17g0544831, A0A251RN28), PLY2 (HannXRQ_Chr17g0544821, A0A251RNJ1), HannXRQ_Chr17g0545091 (A0A251RNS2), HannXRQ_Chr17g0547411 (A0A251RPF1), HannXRQ_Chr17g0544841 (A0A251RQ04), HannXRQ_Chr15g0468351 (A0A251S693), PLY56 (HannXRQ_Chr15g0474181, A0A251S7I4), HannXRQ_Chr15g0478111 (A0A251S812), HannXRQ_Chr15g0478071 (A0A251S8U8), HannXRQ_Chr14g0435101 (A0A251SFS4), HannXRQ_Chr14g0449331 (A0A251SJI1), HannXRQ_Chr14g0451061 (A0A251SK73), PMR6 (HannXRQ_Chr14g0456511, A0A251SPI7), HannXRQ_Chr13g0399171 (A0A251SRP4), HannXRQ_Chr13g0400951 (A0A251SS49), HannXRQ_Chr13g0404491 (A0A251SSF0), HannXRQ_Chr12g0371801 (A0A251T2D8), HannXRQ_Chr12g0371071 (A0A251T312), HannXRQ_Chr11g0326421 (A0A251T8W7), HannXRQ_Chr11g0342741 (A0A251TD66), HannXRQ_Chr10g0279921 (A0A251TF42), HannXRQ_Chr10g0287261 (A0A251TH19), HannXRQ_Chr09g0245801 (A0A251TSM2), HannXRQ_Chr09g0248191 (A0A251TU86), HannXRQ_Chr08g0208481 (A0A251U280), HannXRQ_Chr08g0218451 (A0A251U4M8), HannXRQ_Chr08g0218441 (A0A251U5E7), HannXRQ_Chr08g0235161 (A0A251U9R6), PLY (HannXRQ_Chr07g0199091, A0A251UCB6), HannXRQ_Chr07g0200811 (A0A251UCS6), HannXRQ_Chr05g0161321 (A0A251UTJ3), HannXRQ_Chr05g0156151 (A0A251UTX3), HannXRQ_Chr04g0109131 (A0A251UYZ4), HannXRQ_Chr04g0124231 (A0A251V1X8), HannXRQ_Chr02g0051211 (A0A251VH07), HannXRQ_Chr02g0053071 (A0A251VI46), PLY59 (HannXRQ_Chr02g0056431, A0A251VIH8), HannXRQ_Chr02g0059531 (A0A251VJE7), HannXRQ_Chr02g0053051 (A0A251VJH3), HannXRQ_Chr01g0004091 (A0A251VKK7), HannXRQ_Chr01g0022701 (A0A251VQC4)
